Organism: Natrinema halophilum. Proteins placed by automatic annotation (unreviewed entries).

Sub-pathway: 2-hydroxy-3-oxobutyl phosphate from D-ribulose 5-phosphate
Step 1 of 1: 3,4-dihydroxy-2-butanone-4-phosphate synthase (EC 4.1.99.12). Genes: ribB (HYG82_08290, A0A7D5GH73)
  D-ribulose 5-phosphate = (2S)-2-hydroxy-3-oxobutyl phosphate + formate + H(+) [RHEA:18457]

Sub-pathway: riboflavin from 2-hydroxy-3-oxobutyl phosphate and 5-amino-6-(D-ribitylamino)uracil
Step 1 of 2: 6,7-dimethyl-8-ribityllumazine synthase (EC 2.5.1.78). Genes: ribH (HYG82_18840, A0A7D5GVE1), HYG82_14385 (A0A7D5H920)
  (2S)-2-hydroxy-3-oxobutyl phosphate + 5-amino-6-(D-ribitylamino)uracil = 6,7-dimethyl-8-(1-D-ribityl)lumazine + phosphate + 2 H2O + H(+) [RHEA:26152]
Step 2 of 2: riboflavin synthase (EC 2.5.1.9). Genes: HYG82_14380 (A0A7D5GIJ5)
  2 6,7-dimethyl-8-(1-D-ribityl)lumazine + H(+) = 5-amino-6-(D-ribitylamino)uracil + riboflavin [RHEA:20772]

Not placed at a step:
Member: 2,5-diamino-6-(ribosylamino)-4(3H)-pyrimidinone 5'-phosphate reductase (EC 1.1.1.302). Genes: HYG82_07005 (A0A7D5H1V9)
  2,5-diamino-6-(1-D-ribitylamino)pyrimidin-4(3H)-one 5'-phosphate + NAD(+) = 2,5-diamino-6-(1-D-ribosylamino)pyrimidin-4(3H)-one 5'-phosphate + NADH + H(+) [RHEA:27274]
  2,5-diamino-6-(1-D-ribitylamino)pyrimidin-4(3H)-one 5'-phosphate + NADP(+) = 2,5-diamino-6-(1-D-ribosylamino)pyrimidin-4(3H)-one 5'-phosphate + NADPH + H(+) [RHEA:27278]

Pathway: riboflavin biosynthesis (cofactor biosynthesis) in Natrinema halophilum.
